A KEGG organism pathway
Organism: Thauera sp. GDN1 (Prokaryotes > Bacteria > Betaproteobacteria > Thauera)
The steps and any description are KEGG's general ones. This genome's genes are matched to them by orthology.
Only part of this genome's gene assignments is listed here.

## Reaction sequence 1 (genes listed for only part of it)
(1) 5-Phospho-alpha-D-ribose 1-diphosphate <=> 1-(5-Phospho-D-ribosyl)-ATP. 1-(5-Phospho-D-ribosyl)-ATP + Diphosphate <=> ATP + 5-Phospho-alpha-D-ribose 1-diphosphate (R01071, EC 2.4.2.17). Catalysed by ATP phosphoribosyltransferase: hisG (CKCBHOJB_00628); ATP phosphoribosyltransferase regulatory subunit: hisZ (CKCBHOJB_00817).
(2) 1-(5-Phospho-D-ribosyl)-ATP => Phosphoribosyl-AMP. 1-(5-Phospho-D-ribosyl)-ATP + H2O <=> Phosphoribosyl-AMP + Diphosphate (R04035, EC 3.6.1.31). Catalysed by phosphoribosyl-ATP pyrophosphohydrolase: hisE (CKCBHOJB_00636).
(3) Phosphoribosyl-AMP => 5-(5-Phospho-D-ribosylaminoformimino)-1-(5-phosphoribosyl)-imidazole-4-carboxamide. Phosphoribosyl-AMP + H2O <=> 5-(5-Phospho-D-ribosylaminoformimino)-1-(5-phosphoribosyl)-imidazole-4-carboxamide (R04037, EC 3.5.4.19). Catalysed by phosphoribosyl-AMP cyclohydrolase: hisI (CKCBHOJB_00635).
(4) 5-(5-Phospho-D-ribosylaminoformimino)-1-(5-phosphoribosyl)-imidazole-4-carboxamide <=> N-(5'-Phospho-D-1'-ribulosylformimino)-5-amino-1-(5''-phospho-D-ribosyl)-4-imidazolecarboxamide (R04640, EC 5.3.1.16). Catalysed by phosphoribosylformimino-5-aminoimidazole carboxamide ribotide isomerase: hisA (CKCBHOJB_00633), hisF_2 (CKCBHOJB_02569).
(5) N-(5'-Phospho-D-1'-ribulosylformimino)-5-amino-1-(5''-phospho-D-ribosyl)-4-imidazolecarboxamide => D-erythro-1-(Imidazol-4-yl)glycerol 3-phosphate. N-(5'-Phospho-D-1'-ribulosylformimino)-5-amino-1-(5''-phospho-D-ribosyl)-4-imidazolecarboxamide + L-Glutamine <=> D-erythro-1-(Imidazol-4-yl)glycerol 3-phosphate + 1-(5'-Phosphoribosyl)-5-amino-4-imidazolecarboxamide + L-Glutamate (R04558, EC 4.3.2.10). Catalysed by imidazole glycerol-phosphate synthase subunit HisF: hisF_1 (CKCBHOJB_00634); imidazole glycerol-phosphate synthase subunit HisH: hisH (CKCBHOJB_00632).
(6) D-erythro-1-(Imidazol-4-yl)glycerol 3-phosphate => 3-(Imidazol-4-yl)-2-oxopropyl phosphate. D-erythro-1-(Imidazol-4-yl)glycerol 3-phosphate <=> 3-(Imidazol-4-yl)-2-oxopropyl phosphate + H2O (R03457, EC 4.2.1.19). Catalysed by imidazoleglycerol-phosphate dehydratase: hisB (CKCBHOJB_00631).
(7) 3-(Imidazol-4-yl)-2-oxopropyl phosphate <=> L-Histidinol phosphate. L-Histidinol phosphate + 2-Oxoglutarate <=> 3-(Imidazol-4-yl)-2-oxopropyl phosphate + L-Glutamate (R03243, EC 2.6.1.9). Catalysed by histidinol-phosphate aminotransferase: hisC_1 (CKCBHOJB_00630), hisC_2 (CKCBHOJB_01307).
(8) L-Histidinol phosphate => L-Histidinol. Reaction R03013.
(9) L-Histidinol => L-Histidinal. L-Histidinol + NAD+ <=> L-Histidinal + NADH + H+ (R03012, EC 1.1.1.23). Catalysed by histidinol dehydrogenase: hisD (CKCBHOJB_00629).
(10) L-Histidinal => L-Histidine. L-Histidinal + H2O + NAD+ <=> L-Histidine + NADH + H+ (R01163, EC 1.1.1.23). Catalysed by histidinol dehydrogenase: hisD.

## Further reactions
  L-Glutamate + L-Cysteine => gamma-L-Glutamyl-L-cysteine. ATP + L-Glutamate + L-Cysteine <=> ADP + Orthophosphate + gamma-L-Glutamyl-L-cysteine (R00894, EC 6.3.2.2). Catalysed by glutamate---cysteine ligase: CKCBHOJB_00418.

This pathway is Histidine metabolism - Thauera sp. GDN1.
KEGG pathway thag00340
Class: Metabolism > Amino acid metabolism

## Modules complete in this genome
  Histidine biosynthesis, PRPP => histidine (M00026)
